Organism: Eurystomus gularis. Proteins placed by automatic annotation (unreviewed entries).

Other members. Genes: Fads1_0 (EURGUL_R00274, A0A7L4CVR1), Fads2 (EURGUL_R01469, A0A7L4CYU3)

Pathway: polyunsaturated fatty acid biosynthesis (lipid metabolism) in Eurystomus gularis.
